Pentose phosphate pathway in Muribaculaceae bacterium sp5 (metagenomic species pangenome msp_0476)
Subsystem of Gut microbiome atlas model msp_0476, a genome-scale metabolic model of Muribaculaceae bacterium sp5 (metagenomic species pangenome msp_0476). It holds 12 reactions.
The model file names no subsystems; reactions are grouped by the subsystem or pathway that their identifiers have in BiGG, VMH, KEGG or MetaCyc, so a group may be only a fragment of its pathway.

1. ATP:D-ribose 5-phosphotransferase, EC 2.7.1.15
   ATP + D-Ribose => ADP + ribose-5-phosphate  (cytosol)

2. ATP:D-ribose-5-phosphate pyrophosphotransferase, EC 2.7.6.1
   ATP + ribose-5-phosphate => AMP + PRPP  (cytosol)

3. D-Ribose-5-phosphate ketol-isomerase, EC 5.3.1.6
   ribose-5-phosphate <=> D-Ribulose5-phosphate  (cytosol)

4. D-Ribulose-5-phosphate 3-epimerase, EC 5.1.3.1
   D-Ribulose5-phosphate <=> D-Xylulose5-phosphate  (cytosol)

5. D-Xylulose 5-phosphate D-glyceraldehyde-3-phosphate-lyase, EC 4.1.2.9
   Phosphate + H+ + D-Xylulose5-phosphate => H2O + Glyceraldehyde3-phosphate + Acetylphosphate  (cytosol)

6. 2-Deoxy-D-ribose-5-phosphate acetaldehyde-lyase, EC 4.1.2.4
   deoxyribose-5-phosphate <=> Acetaldehyde + Glyceraldehyde3-phosphate  (cytosol)

7. Sedoheptulose-7-phosphate:D-glyceraldehyde-3-phosphate, EC 2.2.1.1
   Glyceraldehyde3-phosphate + Sedoheptulose7-phosphate => ribose-5-phosphate + D-Xylulose5-phosphate  (cytosol)

8. D-Ribose 1,5-phosphomutase, EC 5.4.2.2, 5.4.2.7
   Ribose 1-phosphate <=> ribose-5-phosphate  (cytosol)

9. beta-D-Glucose:NAD+ 1-oxoreductase, EC 1.1.1.47
   NAD + beta-D-Glucose <=> NADH + H+ + Gluconolactone  (cytosol)

10. beta-D-Glucose:NADP+ 1-oxoreductase, EC 1.1.1.47
   NADP + beta-D-Glucose <=> NADPH + H+ + Gluconolactone  (cytosol)

11. Deoxyribokinase, EC 2.7.1.15
   ADP + deoxyribose-5-phosphate <=> ATP + Thyminose  (cytosol)

12. glycerate kinase, EC 2.7.1.31
   ATP + Glycerate => ADP + 2-Phospho-D-glycerate  (cytosol)